Organism: Triticum dicoccoides
Source: MapMan bin assignment (PLAZA 5.0)

Genes assigned to this bin (2):
- TRIDC4AG019850
- TRIDC4BG029390

MapMan bin: Solute transport > carrier-mediated transport > CDF superfamily > CDF family > iron/zinc cation transporter (Fe/Zn-CDF)
Identifier: 24.2.9.2.1
Parent bin: Solute transport > carrier-mediated transport > CDF superfamily > CDF family
